Glycine biosynthesis in Treponema rectale

Class: Amino-acid biosynthesis. Proteins placed by automatic annotation (unreviewed entries).

Sub-pathway: glycine from L-serine
Step 1 of 1: glycine hydroxymethyltransferase (EC 2.1.2.1). Genes: glyA (HNP77_000350, A0A840SDJ2)
  (6R)-5,10-methylene-5,6,7,8-tetrahydrofolate + glycine + H2O = (6S)-5,6,7,8-tetrahydrofolate + L-serine [RHEA:15481]
